Protein translocation > nucleus > nucleocytoplasmic transport > nuclear pore complex (NPC) > nuclear basket > nucleoporin (NUP50)
Oryza brachyantha, MapMan bin assignment (PLAZA 5.0)

Identifier: 23.5.1.1.5.1
Parent bin: Protein translocation > nucleus > nucleocytoplasmic transport > nuclear pore complex (NPC) > nuclear basket

Genes assigned to this bin (1):
- LOC102718833 (nuclear pore complex protein NUP50B-like)
